Organism: Bacillus coahuilensis p1.1.43. Proteins placed by automatic annotation (unreviewed entries).

Member: glycine hydroxymethyltransferase (EC 2.1.2.1). Genes: glyA (Q75_16395, A0A147K493)
  (6R)-5,10-methylene-5,6,7,8-tetrahydrofolate + glycine + H2O = (6S)-5,6,7,8-tetrahydrofolate + L-serine [RHEA:15481]
Member: formate--tetrahydrofolate ligase (EC 6.3.4.3). Genes: fhs (Q75_15560, A0A147K4R5)
  (6S)-5,6,7,8-tetrahydrofolate + formate + ATP = (6R)-10-formyltetrahydrofolate + ADP + phosphate [RHEA:20221]
Member: methenyltetrahydrofolate cyclohydrolase (EC 3.5.4.9); methylenetetrahydrofolate dehydrogenase (NADP(+)) (EC 1.5.1.5). Genes: folD (Q75_09570, A0A147K7Q9)
  (6R)-5,10-methenyltetrahydrofolate + H2O = (6R)-10-formyltetrahydrofolate + H(+) [RHEA:23700]
  (6R)-5,10-methylene-5,6,7,8-tetrahydrofolate + NADP(+) = (6R)-5,10-methenyltetrahydrofolate + NADPH [RHEA:22812]

Pathway: tetrahydrofolate interconversion (one-carbon metabolism) in Bacillus coahuilensis p1.1.43.
